A KEGG organism pathway
Organism: Helicoverpa armigera (cotton bollworm) (Eukaryotes > Animals > Insects > Lepidoptera)
Projected from a reference pathway through KEGG orthologs, so not all of it need apply to this organism.

Reactions:
  Paragloboside => IV4Gala-nLc4-Cer. UDP-D-galactose + Paragloboside <=> UDP + IV4Gala-nLc4-Cer (R11375, EC 2.4.1.228). Catalysed by lactosylceramide 4-alpha-galactosyltransferase: 110376528.

The pathway described above: Glycosphingolipid biosynthesis - lacto and neolacto series - Helicoverpa armigera (cotton bollworm)
KEGG pathway haw00601
Class: Metabolism > Glycan biosynthesis and metabolism
